Tetrahydrofolate biosynthesis in Rhodocytophaga rosea

Class: Cofactor biosynthesis. Proteins placed by automatic annotation (unreviewed entries).

Sub-pathway: 2-amino-4-hydroxy-6-hydroxymethyl-7,8-dihydropteridine diphosphate from 7,8-dihydroneopterin triphosphate
Step 3 of 4: dihydroneopterin aldolase (EC 4.1.2.25). Genes: folB (GXP67_27290, A0A6C0GQ83)
  7,8-dihydroneopterin = 6-hydroxymethyl-7,8-dihydropterin + glycolaldehyde [RHEA:10540]

Sub-pathway: 5,6,7,8-tetrahydrofolate from 7,8-dihydrofolate
Step 1 of 1: dihydrofolate reductase (EC 1.5.1.3). Genes: GXP67_35425 (A0A6C0GUU8)
  (6S)-5,6,7,8-tetrahydrofolate + NADP(+) = 7,8-dihydrofolate + NADPH + H(+) [RHEA:15009]

Not placed at a step:
Other members. Genes: folK (GXP67_07510, A0A6C0GFC7)
